# Arginine biosynthesis - Halorhodospira halophila
KEGG pathway hha00220
Organism: Halorhodospira halophila (Prokaryotes > Bacteria > other Gammaproteobacteria > Halorhodospira)
Genes are placed on KEGG's reference pathway by orthology. The organism may not use every step.
Class: Metabolism > Amino acid metabolism

[Ornithine biosynthesis, glutamate => ornithine (module M00028, complete in this genome)]
1. L-Glutamate => N-Acetyl-L-glutamate. Acetyl-CoA + L-Glutamate <=> CoA + N-Acetyl-L-glutamate (R00259, EC 2.3.1.1). Catalysed by glutamate N-acetyltransferase / amino-acid N-acetyltransferase: Hhal_2026; amino-acid N-acetyltransferase: Hhal_2046.
2. N-Acetyl-L-glutamate => N-Acetyl-L-glutamate 5-phosphate. ATP + N-Acetyl-L-glutamate <=> ADP + N-Acetyl-L-glutamate 5-phosphate (R02649, EC 2.7.2.8). Catalysed by acetylglutamate kinase: Hhal_2296.
3. N-Acetyl-L-glutamate 5-phosphate => N-Acetyl-L-glutamate 5-semialdehyde. N-Acetyl-L-glutamate 5-semialdehyde + Orthophosphate + NADP+ <=> N-Acetyl-L-glutamate 5-phosphate + NADPH + H+ (R03443, EC 1.2.1.38). Catalysed by N-acetyl-gamma-glutamyl-phosphate reductase: Hhal_0880.
4. N-Acetyl-L-glutamate 5-semialdehyde => N-Acetylornithine. N-Acetylornithine + 2-Oxoglutarate <=> N-Acetyl-L-glutamate 5-semialdehyde + L-Glutamate (R02283, EC 2.6.1.11). Catalysed by acetylornithine/N-succinyldiaminopimelate aminotransferase: Hhal_0727.
5. N-Acetylornithine => L-Ornithine. N-Acetylornithine + H2O <=> Acetate + L-Ornithine (R00669, EC 3.5.1.16). Catalysed by acetylornithine deacetylase: Hhal_1499, Hhal_2045. Alternatively: N-Acetylornithine + L-Glutamate <=> L-Ornithine + N-Acetyl-L-glutamate (R02282, EC 2.3.1.35). Catalysed by glutamate N-acetyltransferase / amino-acid N-acetyltransferase: Hhal_2026.

[Arginine biosynthesis, ornithine => arginine (module M00844, complete in this genome)]
1. Carbamoyl phosphate + L-Ornithine => L-Citrulline. Carbamoyl phosphate + L-Ornithine <=> Orthophosphate + L-Citrulline (R01398, EC 2.1.3.3). Catalysed by ornithine carbamoyltransferase: Hhal_0726.
2. L-Citrulline + L-Aspartate => N-(L-Arginino)succinate. ATP + L-Citrulline + L-Aspartate <=> AMP + Diphosphate + N-(L-Arginino)succinate (R01954, EC 6.3.4.5). Catalysed by argininosuccinate synthase: Hhal_0725.
3. N-(L-Arginino)succinate => L-Arginine + Fumarate. N-(L-Arginino)succinate <=> Fumarate + L-Arginine (R01086, EC 4.3.2.1). Catalysed by argininosuccinate lyase: Hhal_1024.

[Ornithine-ammonia cycle (module M00978, partly present)]
1. Ammonia => L-Glutamine. ATP + L-Glutamate + Ammonia <=> ADP + Orthophosphate + L-Glutamine (R00253, EC 6.3.1.2). Catalysed by glutamine synthetase: Hhal_1217, Hhal_1582.
2. L-Glutamine => Carbamoyl phosphate. 2 ATP + L-Glutamine + HCO3- + H2O <=> 2 ADP + Orthophosphate + L-Glutamate + Carbamoyl phosphate (R00575, EC 6.3.5.5). Catalysed by carbamoyl-phosphate synthase large subunit: Hhal_1775; carbamoyl-phosphate synthase small subunit: Hhal_1776.
3. Carbamoyl phosphate => L-Citrulline. Reaction R01398 (Hhal_0726), as in step 1 of module M00844.
4. L-Citrulline => N-(L-Arginino)succinate. Reaction R01954 (Hhal_0725), as in step 2 of module M00844.
5. N-(L-Arginino)succinate => L-Arginine. Reaction R01086 (Hhal_1024), as in step 3 of module M00844.
6. L-Arginine => CO2 + Ammonia. Reaction R13308. No gene is listed for this step.

[Further reactions]
* N-Acetyl-L-citrulline => L-Citrulline. N-Acetyl-L-citrulline + H2O <=> Acetate + L-Citrulline (R09107, EC 3.5.1.16). Catalysed by acetylornithine deacetylase: Hhal_1499, Hhal_2045.
* L-Glutamate <=> Ammonia. L-Glutamate + NAD+ + H2O <=> 2-Oxoglutarate + Ammonia + NADH + H+ (R00243, EC 1.4.1.2). Catalysed by glutamate dehydrogenase: Hhal_1031.
* L-Glutamate <=> Ammonia. L-Glutamate + NADP+ + H2O <=> 2-Oxoglutarate + Ammonia + NADPH + H+ (R00248, EC 1.4.1.4). Catalysed by glutamate dehydrogenase (NADP+): Hhal_0060.
* L-Glutamine => Ammonia. L-Glutamine + H2O <=> L-Glutamate + Ammonia (R00256, EC 6.3.5.5). Catalysed by carbamoyl-phosphate synthase large subunit: Hhal_1775; carbamoyl-phosphate synthase small subunit: Hhal_1776.
* Urea <=> Urea-1-carboxylate. ATP + Urea + HCO3- <=> ADP + Orthophosphate + Urea-1-carboxylate (R00774, EC 6.3.4.6). Catalysed by urea/guanidine carboxylase: Hhal_2361.
* Urea-1-carboxylate => CO2. Urea-1-carboxylate + H2O <=> 2 CO2 + 2 Ammonia (R00005, EC 3.5.1.54). Catalysed by allophanate hydrolase: Hhal_2362.
* 2-Oxoglutarate => L-Glutamate. L-Aspartate + 2-Oxoglutarate <=> Oxaloacetate + L-Glutamate (R00355, EC 2.6.1.1). Catalysed by aspartate aminotransferase: Hhal_0543.

[Compounds on the reference map, across all species]
CO2; Ammonia; L-Glutamate; 2-Oxoglutarate; L-Aspartate; L-Arginine; L-Glutamine; L-Ornithine; Urea; Fumarate; Carbamoyl phosphate; HCO3-; L-Citrulline; N-Acetylornithine; N-Acetyl-L-glutamate; Urea-1-carboxylate; N-Acetyl-L-glutamate 5-semialdehyde; N-(L-Arginino)succinate; N-Acetyl-L-glutamate 5-phosphate; N-Acetyl-L-citrulline; LysW-L-glutamate; LysW-L-glutamyl 5-phosphate; LysW-L-glutamate 5-semialdehyde; LysW-L-ornithine

[Modules complete in this genome]
* Ornithine biosynthesis, glutamate => ornithine (M00028)
* Arginine biosynthesis, ornithine => arginine (M00844)

[Related pathways]
* Citrate cycle (TCA cycle); Pyrimidine metabolism; Alanine, aspartate and glutamate metabolism; Arginine and proline metabolism; D-Amino acid metabolism; Nitrogen metabolism
